Organism: Brassica napus
Source: MapMan bin assignment (PLAZA 5.0)

Genes assigned to this bin (4):
A04p03050, A09p50430, C04p34850, C08p33110

MapMan bin: Amino acid metabolism > biosynthesis > glutamate family > glutamate-derived amino acids > ornithine > N-acetylglutamate kinase
Identifier: 4.1.1.1.1.2
Parent bin: Amino acid metabolism > biosynthesis > glutamate family > glutamate-derived amino acids > ornithine
